Organism: Eucalyptus grandis
Source: MapMan bin assignment (PLAZA 5.0)

Lytic vacuole receptor (4):
LOC104445835 LOC104453086 LOC104425113 LOC104432393

Storage vacuole receptor (6):
LOC104449514, Eucgr.J02202, LOC104449515, Eucgr.J02193, Eucgr.K02156, LOC104428843

Regulatory factor (4):
Eucgr.C01032, LOC104448749, LOC104449587, Eucgr.I00289

MapMan bin: Vesicle trafficking > post-Golgi trafficking > vacuolar protein sorting
Identifier: 22.3.3
Parent bin: Vesicle trafficking > post-Golgi trafficking
Child terms with annotated genes: Vesicle trafficking > post-Golgi trafficking > vacuolar protein sorting > lytic vacuole sorting receptor (VSR) (4); Vesicle trafficking > post-Golgi trafficking > vacuolar protein sorting > storage vacuole sorting receptor (RMR) (6); Vesicle trafficking > post-Golgi trafficking > vacuolar protein sorting > regulatory factor (COV1) (4)
